MRPL50: predicted functional interactions
Reactome functional interaction network. Organism: Homo sapiens.

MRPL50 has a predicted functional interaction (classifier score) with MTG1 (0.89).